L-arginine biosynthesis in Flavobacterium hydrophilum

Class: Amino-acid biosynthesis. Proteins placed by automatic annotation (unreviewed entries).

Sub-pathway: N(2)-acetyl-L-ornithine from L-glutamate
Step 2 of 4: acetylglutamate kinase (EC 2.7.2.8). Genes: argB (DMB68_07320, A0A2V4C6I3)
  N-acetyl-L-glutamate + ATP = N-acetyl-L-glutamyl 5-phosphate + ADP [RHEA:14629]
Step 3 of 4: N-acetyl-gamma-glutamyl-phosphate reductase (EC 1.2.1.38). Genes: argC (DMB68_07345, A0A2V4C9Z0)
  N-acetyl-L-glutamate 5-semialdehyde + phosphate + NADP(+) = N-acetyl-L-glutamyl 5-phosphate + NADPH + H(+) [RHEA:21588]

Sub-pathway: carbamoyl phosphate from bicarbonate
Step 1 of 1: carbamoyl-phosphate synthase (glutamine-hydrolyzing) (EC 6.3.5.5). Genes: carA (DMB68_16475, A0A2V4BYE0)
  hydrogencarbonate + L-glutamine + 2 ATP + H2O = carbamoyl phosphate + L-glutamate + 2 ADP + phosphate + 2 H(+) [RHEA:18633]
  L-glutamine + H2O = L-glutamate + NH4(+) [RHEA:15889]

Sub-pathway: L-arginine from L-ornithine and carbamoyl phosphate
Step 3 of 3: argininosuccinate lyase (EC 4.3.2.1). Genes: argH (DMB68_07310, A0A2V4C6F6)
  2-(N(omega)-L-arginino)succinate = fumarate + L-arginine [RHEA:24020]

Not placed at a step:
Member: N-succinylornithine carbamoyltransferase (EC 2.1.3.11). Genes: argF' (DMB68_07325, A0A2V4C6M2)
  N(2)-succinyl-L-ornithine + carbamoyl phosphate = N(2)-succinyl-L-citrulline + phosphate + H(+) [RHEA:25884]
Other members. Genes: DMB68_07350 (A0A2V4CMS4)
